Protein ubiquitination in Homarus americanus

Class: Protein modification. Proteins placed by automatic annotation (unreviewed entries).

Other members. Genes: CRBN-L (Hamer_G016046, A0A8J5JFF7), Klhl26-L (Hamer_G017398, A0A8J5JKJ8), Syvn1-L2 (Hamer_G005923, A0A8J5JL45), DTX2-L2 (Hamer_G019802, A0A8J5JLI5), Klhl8-L2 (Hamer_G011427, A0A8J5JNE9), Traf6-a-L (Hamer_G027044, A0A8J5JQK9), Ubr2-L1 (Hamer_G001803, A0A8J5JRP9), Uba1-L2 (Hamer_G014050, A0A8J5JS23), skp1-L (Hamer_G004445, A0A8J5JSA0), Ubr2-L2 (Hamer_G001806, A0A8J5JT51), Ube4b-L3 (Hamer_G016578, A0A8J5JU02), Klhl17-L2 (Hamer_G005072, A0A8J5JV28), Prpf19-L (Hamer_G019921, A0A8J5JVL4), Mib1-L1 (Hamer_G007778, A0A8J5JX35), Rnf2-a-L (Hamer_G014398, A0A8J5JYJ1), Fbxo43-L (Hamer_G011136, A0A8J5JZ70), Cbl-L (Hamer_G013676, A0A8J5JZR6), Ubr3-L (Hamer_G019072, A0A8J5K051), Ube4a-L2 (Hamer_G017193, A0A8J5K4A9), Klhl20-L2 (Hamer_G019901, A0A8J5K5P8), uhrf1-L (Hamer_G012499, A0A8J5KES2), Mib2-L (Hamer_G013330, A0A8J5KKB9), smurf2-L (Hamer_G020363, A0A8J5MNJ2), DTX2-L1 (Hamer_G011495, A0A8J5MPA4), HECTD1-L (Hamer_G020855, A0A8J5MQY0), Anapc5-L (Hamer_G022488, A0A8J5MR18), Su(dx)-L (Hamer_G007755, A0A8J5MRJ4), siah1-L (Hamer_G023506, A0A8J5MRV1), LTN1-L (Hamer_G002912, A0A8J5MUE2), Rnf146-L (Hamer_G010998, A0A8J5MWS1), Rnf185-L (Hamer_G013031, A0A8J5MXT9), TTC3-L1 (Hamer_G018582, A0A8J5N1G7), Trip12-L (Hamer_G023938, A0A8J5N4Y4), Uba1-L (Hamer_G020224, A0A8J5N5L2), Fbxo9-L (Hamer_G003297, A0A8J5N730), kel-L (Hamer_G001489, A0A8J5N984), Bre1-L1 (Hamer_G001524, A0A8J5N9A3), Dcaf1-L (Hamer_G015467, A0A8J5NCE1), Herc2-L (Hamer_G014738, A0A8J5T0F9), Hakai-L (Hamer_G000287, A0A8J5TKL4), Klhl20-L1 (Hamer_G000301, A0A8J5TLM3)
